Organism: Candidatus Accumulibacter regalis. Proteins placed by automatic annotation (unreviewed entries).

Member: dTDP-4-dehydrorhamnose 3,5-epimerase (EC 5.1.3.13). Genes: rmlC (AW11_01427, A0A011QKP0)
  dTDP-4-dehydro-6-deoxy-alpha-D-glucose = dTDP-4-dehydro-beta-L-rhamnose [RHEA:16969]
Member: dTDP-4-dehydrorhamnose reductase (EC 1.1.1.133). Genes: rfbD (AW11_01967, A0A011RCB4)
  dTDP-beta-L-rhamnose + NADP(+) = dTDP-4-dehydro-beta-L-rhamnose + NADPH + H(+) [RHEA:21796]

Pathway: dTDP-L-rhamnose biosynthesis (carbohydrate biosynthesis) in Candidatus Accumulibacter regalis.
